Pyridoxal phosphate biosynthesis in Starkeya novella DSM 506

Genome GCF_000092925.1 (Alphaproteobacteria); 6 of 8 orthologous groups present.

- PdxB, 4-phosphoerythronate dehydrogenase (COG1052; EC 1.1.1.290): SNOV_RS01220 (WP_013165081.1, 333 aa), SNOV_RS14155 (WP_013167637.1, 329 aa), SNOV_RS16235 (WP_013168047.1, 401 aa), SNOV_RS20260 (WP_013168841.1, 332 aa), SNOV_RS21340 (WP_013169053.1, 147 aa)
  4-phospho-D-erythronate + NAD(+) = (R)-3-hydroxy-2-oxo-4-phosphooxybutanoate + NADH + H(+)
- dxs, Deoxyxylulose-5-phosphate synthase (COG1154; EC 2.2.1.7): SNOV_RS22070 (WP_013169196.1, 640 aa)
  D-glyceraldehyde 3-phosphate + pyruvate + H(+) = 1-deoxy-D-xylulose 5-phosphate + CO2
- pdxA, 4-hydroxy-L-threonine phosphate dehydrogenase PdxA (COG1995; EC 1.1.1.262): SNOV_RS05470 (WP_013165917.1, 348 aa), SNOV_RS08005 (WP_013166414.1, 341 aa), SNOV_RS17770 (WP_013168353.1, 334 aa), SNOV_RS18095 (WP_013168416.1, 342 aa)
  4-(phosphooxy)-L-threonine + NAD(+) = 3-amino-2-oxopropyl phosphate + CO2 + NADH
- pdxJ, Pyridoxine 5'-phosphate synthase PdxJ (COG0854; EC 2.6.99.2): SNOV_RS08165 (WP_013166442.1, 257 aa)
  3-amino-2-oxopropyl phosphate + 1-deoxy-D-xylulose 5-phosphate = pyridoxine 5'-phosphate + phosphate + 2 H2O + H(+)
- pdxK, Pyridoxal/pyridoxine/pyridoxamine kinase (COG2240; EC 2.7.1.35): SNOV_RS11545 (WP_013167110.1, 282 aa)
  pyridoxal + ATP = pyridoxal 5'-phosphate + ADP + H(+)
- pdxH, Pyridoxine/pyridoxamine 5'-phosphate oxidase (COG0259; EC 1.4.3.5): SNOV_RS01360 (WP_013165108.1, 208 aa)
  (1) pyridoxamine 5'-phosphate + O2 + H2O = pyridoxal 5'-phosphate + H2O2 + NH4(+). (2) pyridoxine 5'-phosphate + O2 = pyridoxal 5'-phosphate + H2O2
Not found in this genome: SNZ1 (COG0214), SNZ2 (COG0311)
